Organism: Spiribacter salinus M19-40. Proteins placed by automatic annotation (unreviewed entries).

Sub-pathway: XMP from IMP
Step 1 of 1: IMP dehydrogenase (EC 1.1.1.205). Genes: guaB (SPISAL_05455, R4V876)
  IMP + NAD(+) + H2O = XMP + NADH + H(+) [RHEA:11708]

Pathway: XMP biosynthesis via de novo pathway (purine metabolism) in Spiribacter salinus M19-40.
